L-methionine biosynthesis via de novo pathway in Fulvimarina endophytica

Class: Amino-acid biosynthesis. Proteins placed by automatic annotation (unreviewed entries).

Sub-pathway: L-homocysteine from O-succinyl-L-homoserine
Step 1 of 1. Genes: metZ (DYI37_14965, A0A371WZX7)
  O-succinyl-L-homoserine + hydrogen sulfide = L-homocysteine + succinate [RHEA:27826]

Sub-pathway: L-homoserine from L-aspartate
Step 1 of 3: aspartate kinase (EC 2.7.2.4). Genes: DYI37_02340 (A0A371XAS1)
  L-aspartate + ATP = 4-phospho-L-aspartate + ADP [RHEA:23776]
Step 2 of 3: aspartate-semialdehyde dehydrogenase (EC 1.2.1.11). Genes: asd (DYI37_15315, A0A371X051)
  L-aspartate 4-semialdehyde + phosphate + NADP(+) = 4-phospho-L-aspartate + NADPH + H(+) [RHEA:24284]

Sub-pathway: L-methionine from L-homocysteine (MetH route)
Step 1 of 1: methionine synthase (EC 2.1.1.13). Genes: DYI37_09520 (A0A371X243)
  (6S)-5-methyl-5,6,7,8-tetrahydrofolate + L-homocysteine = (6S)-5,6,7,8-tetrahydrofolate + L-methionine [RHEA:11172]

Sub-pathway: O-acetyl-L-homoserine from L-homoserine
Step 1 of 1: homoserine O-acetyltransferase (EC 2.3.1.31). Genes: metXA (DYI37_16245, A0A371WZH3)
  L-homoserine + acetyl-CoA = O-acetyl-L-homoserine + CoA [RHEA:13701]

Not placed at a step:
Other members. Genes: DYI37_06560 (A0A371X8B9)
